LPS lipid A biosynthesis in Rhodopirellula maiorica SM1

Class: Bacterial outer membrane biogenesis. Proteins placed by automatic annotation (unreviewed entries).

Member: UDP-3-O-(3-hydroxymyristoyl)glucosamine N-acyltransferase (EC 2.3.1.191). Genes: lpxD (RMSM_06930, M5R9U4)
  a UDP-3-O-[(3R)-3-hydroxyacyl]-alpha-D-glucosamine + a (3R)-hydroxyacyl-[ACP] = a UDP-2-N,3-O-bis[(3R)-3-hydroxyacyl]-alpha-D-glucosamine + holo-[ACP] + H(+) [RHEA:53836]
